A KEGG organism pathway
Organism: Methylosinus sp. C49 (Prokaryotes > Bacteria > Alphaproteobacteria > Methylosinus)
Projected from a reference pathway through KEGG orthologs, so not all of it need apply to this organism.

[Reaction sequence 1]
1) Glycine => L-Serine. 5,10-Methylenetetrahydrofolate + Glycine + H2O <=> Tetrahydrofolate + L-Serine (R00945, EC 2.1.2.1). Catalysed by glycine hydroxymethyltransferase: glyA (MSC49_19560).
2) L-Serine => Hydroxypyruvate. L-Serine + Glyoxylate <=> Hydroxypyruvate + Glycine (R00588, EC 2.6.1.45). Catalysed by alanine-glyoxylate transaminase / serine-glyoxylate transaminase / serine-pyruvate transaminase: MSC49_04680.
3) Hydroxypyruvate => D-Glycerate. D-Glycerate + NAD+ <=> Hydroxypyruvate + NADH + H+ (R01388, EC 1.1.1.29). Catalysed by glycerate dehydrogenase: MSC49_04670.
4) D-Glycerate => 2-Phospho-D-glycerate. D-Glycerate + ATP <=> 2-Phospho-D-glycerate + ADP (R08572, EC 2.7.1.165). Catalysed by glycerate 2-kinase: MSC49_04590.
5) 2-Phospho-D-glycerate <=> Phosphoenolpyruvate. 2-Phospho-D-glycerate <=> Phosphoenolpyruvate + H2O (R00658, EC 4.2.1.11). Catalysed by enolase 1/2/3: eno (MSC49_11820).
6) Phosphoenolpyruvate => Oxaloacetate. Orthophosphate + Oxaloacetate <=> H2O + Phosphoenolpyruvate + CO2 (R00345, EC 4.1.1.31). Catalysed by phosphoenolpyruvate carboxylase: MSC49_04620, ppc (MSC49_21690).
7) Oxaloacetate => (S)-Malate. (S)-Malate + NAD+ <=> Oxaloacetate + NADH + H+ (R00342, EC 1.1.1.37). Catalysed by malate dehydrogenase: mdh (MSC49_14330).
8) (S)-Malate => L-Malyl-CoA. ATP + (S)-Malate + CoA <=> ADP + Orthophosphate + L-Malyl-CoA (R01256, EC 6.2.1.9). Catalysed by malate-CoA ligase subunit alpha: MSC49_04630; malate-CoA ligase subunit beta: sucC_1 (MSC49_04640).
9) L-Malyl-CoA => Glyoxylate. L-Malyl-CoA <=> Acetyl-CoA + Glyoxylate (R00473, EC 4.1.3.24). Catalysed by malyl-CoA/(S)-citramalyl-CoA lyase: MSC49_04610, mclA (MSC49_35030).
10) Glyoxylate => Glycine. Reaction R00588 (MSC49_04680), as in step 2 of reaction sequence 1.

[Reaction sequence 2]
1) 3-Phospho-D-glycerate => 3-Phosphonooxypyruvate. 3-Phospho-D-glycerate + NAD+ <=> 3-Phosphonooxypyruvate + NADH + H+ (R01513, EC 1.1.1.95). Catalysed by D-3-phosphoglycerate dehydrogenase / 2-oxoglutarate reductase: serA (MSC49_13750).
2) 3-Phosphonooxypyruvate => O-Phospho-L-serine. O-Phospho-L-serine + 2-Oxoglutarate <=> 3-Phosphonooxypyruvate + L-Glutamate (R04173, EC 2.6.1.52). Catalysed by phosphoserine aminotransferase: MSC49_13760.
3) O-Phospho-L-serine => L-Serine. O-Phospho-L-serine + H2O <=> L-Serine + Orthophosphate (R00582, EC 3.1.3.3). Catalysed by phosphoserine phosphatase: serB (MSC49_27550).

[Reaction sequence 3]
1) Methane => Methanol. Methane + Oxygen + NADH + H+ <=> Methanol + NAD+ + H2O (R01142, EC 1.14.13.25). Catalysed by methane monooxygenase component A alpha chain: MSC49_12830; methane monooxygenase component A beta chain: MSC49_12820; methane monooxygenase component A gamma chain: MSC49_12800; methane monooxygenase regulatory protein B: MSC49_12810; methane monooxygenase component C: MSC49_12780; methane monooxygenase component D: MSC49_12790. Alternatively: Methane + Hydroquinone + Oxygen <=> Methanol + Quinone + H2O (R09518, EC 1.14.18.3). Catalysed by methane monooxygenase subunit A: MSC49_20790, MSC49_22310, MSC49_34660; methane/ammonia monooxygenase subunit B: MSC49_20800, MSC49_22320, MSC49_34650; methane/ammonia monooxygenase subunit C: MSC49_20780, MSC49_21410, MSC49_22300, MSC49_34670.
2) Methanol => Formaldehyde. Methanol + 2 Ferricytochrome cL <=> Formaldehyde + 2 Ferrocytochrome cL + 2 H+ (R01146, EC 1.1.2.10, 1.1.2.7). Catalysed by methanol dehydrogenase (cytochrome c) subunit 1: mxaF'_1 (MSC49_09370); methanol dehydrogenase (cytochrome c) subunit 2: MSC49_09340; lanthanide-dependent methanol dehydrogenase: mxaF'_2 (MSC49_09890), mxaF'_3 (MSC49_39370), MSC49_42880.

[Reaction sequence 4 (genes listed for only part of it)]
1) D-Ribulose 5-phosphate + Formaldehyde => D-arabino-Hex-3-ulose 6-phosphate. Reaction R05338. No gene is listed for this step.
2) D-arabino-Hex-3-ulose 6-phosphate => D-Fructose 6-phosphate. Reaction R05339. No gene is listed for this step.
3) D-Fructose 6-phosphate => D-Fructose 1,6-bisphosphate. ATP + D-Fructose 6-phosphate <=> ADP + D-Fructose 1,6-bisphosphate (R00756, EC 2.7.1.11). Catalysed by ATP-dependent phosphofructokinase / diphosphate-dependent phosphofructokinase: pfp (MSC49_34110).
4) D-Fructose 1,6-bisphosphate <=> D-Glyceraldehyde 3-phosphate. D-Fructose 1,6-bisphosphate <=> Glycerone phosphate + D-Glyceraldehyde 3-phosphate (R01068, EC 4.1.2.13). Catalysed by fructose-bisphosphate aldolase, class II: MSC49_31260.

[Further reactions]
CO2 => Formylmethanofuran. Formylmethanofuran + 2 Oxidized ferredoxin + H2O <=> Methanofuran + 2 Reduced ferredoxin + CO2 + 2 H+ (R03015, EC 1.2.7.12). Catalysed by formylmethanofuran dehydrogenase subunit A: MSC49_09100, MSC49_09110; formylmethanofuran dehydrogenase subunit B: MSC49_09090; formylmethanofuran dehydrogenase subunit C: MSC49_09130.
Formylmethanofuran => 5-Formyl-5,6,7,8-tetrahydromethanopterin. Formylmethanofuran + 5,6,7,8-Tetrahydromethanopterin <=> Methanofuran + 5-Formyl-5,6,7,8-tetrahydromethanopterin (R03390, EC 2.3.1.101). Catalysed by formylmethanofuran--tetrahydromethanopterin N-formyltransferase: ffsA (MSC49_09120).
5-Formyl-5,6,7,8-tetrahydromethanopterin <=> 5,10-Methenyltetrahydromethanopterin. 5,10-Methenyltetrahydromethanopterin + H2O <=> 5-Formyl-5,6,7,8-tetrahydromethanopterin + H+ (R03464, EC 3.5.4.27). Catalysed by methenyltetrahydromethanopterin cyclohydrolase: mch (MSC49_12090).
Acetate <=> Acetyl phosphate. ATP + Acetate <=> ADP + Acetyl phosphate (R00315, EC 2.7.2.1). Catalysed by acetate kinase: ackA (MSC49_13960).
Acetyl phosphate <=> Acetyl-CoA. Acetyl-CoA + Orthophosphate <=> CoA + Acetyl phosphate (R00230, EC 2.3.1.8). Catalysed by phosphate acetyltransferase: MSC49_13970.
Acetate <=> Acetyl-CoA. ATP + Acetate + CoA <=> AMP + Diphosphate + Acetyl-CoA (R00235, EC 6.2.1.1). Catalysed by acetyl-CoA synthetase: acsA (MSC49_06060).
D-Glyceraldehyde 3-phosphate => (5-Formylfuran-3-yl)methyl phosphate. (5-Formylfuran-3-yl)methyl phosphate + Orthophosphate + 2 H2O <=> 2 D-Glyceraldehyde 3-phosphate (R10935, EC 4.2.3.153). Catalysed by (5-formylfuran-3-yl)methyl phosphate synthase: MSC49_01060.
[5-(Aminomethyl)furan-3-yl]methyl diphosphate + gamma-Glutamyltyramine => (4-{4-[2-(gamma-L-Glutamylamino)ethyl]phenoxymethyl}furan-2-yl)methanamine. [5-(Aminomethyl)furan-3-yl]methyl diphosphate + gamma-Glutamyltyramine <=> (4-{4-[2-(gamma-L-Glutamylamino)ethyl]phenoxymethyl}furan-2-yl)methanamine + Diphosphate (R11040, EC 2.5.1.131). Catalysed by (4-(4-[2-(gamma-L-glutamylamino)ethyl]phenoxymethyl)furan-2-yl)methanamine synthase: MSC49_01130.
(2R)-3-Sulfolactate => 3-Sulfopyruvate. (2R)-3-Sulfolactate + NAD+ <=> 3-Sulfopyruvate + NADH + H+ (R07136, EC 1.1.1.37). Catalysed by malate dehydrogenase: mdh.
D-Fructose 1,6-bisphosphate => D-Fructose 6-phosphate. D-Fructose 1,6-bisphosphate + H2O <=> D-Fructose 6-phosphate + Orthophosphate (R00762, EC 3.1.3.11). Catalysed by fructose-1,6-bisphosphatase II / sedoheptulose-1,7-bisphosphatase: MSC49_29630.
L-Serine => 5,10-Methylenetetrahydromethanopterin. L-Serine + 5,6,7,8-Tetrahydromethanopterin <=> 5,10-Methylenetetrahydromethanopterin + Glycine + H2O (R09099, EC 2.1.2.1). Catalysed by glycine hydroxymethyltransferase: glyA.
5,10-Methylenetetrahydromethanopterin => 5,10-Methenyltetrahydromethanopterin. 5,10-Methylenetetrahydromethanopterin + NADP+ <=> 5,10-Methenyltetrahydromethanopterin + NADPH (R08059, EC 1.5.1.-). Catalysed by methylenetetrahydrofolate/methylenetetrahydromethanopterin dehydrogenase (NADP+): mtdA (MSC49_04660); methylene-tetrahydromethanopterin dehydrogenase: MSC49_01160.
2-Phospho-D-glycerate <=> 3-Phospho-D-glycerate (R01518, EC 5.4.2.11). Catalysed by 2,3-bisphosphoglycerate-dependent phosphoglycerate mutase: gpmA (MSC49_18740); 2,3-bisphosphoglycerate-dependent phosphoglycerate mutase: MSC49_33670.
Formate => CO2. Formate + NAD+ <=> H+ + CO2 + NADH (R00519, EC 1.17.1.9). Catalysed by formate dehydrogenase major subunit: fdsA (MSC49_07500), MSC49_20610, fdhF (MSC49_21590); formate dehydrogenase iron-sulfur subunit: fdsB (MSC49_21580); formate dehydrogenase subunit delta: MSC49_21610; formate dehydrogenase subunit gamma: nuoE_1 (MSC49_21570); formate dehydrogenase beta subunit: MSC49_20600.
Formylmethanofuran => Formate. Formylmethanofuran + H2O <=> Formate + Methanofuran (R08060, EC 1.2.7.12). Catalysed by formylmethanofuran dehydrogenase subunit A: MSC49_09100, MSC49_09110; formylmethanofuran dehydrogenase subunit B: MSC49_09090; formylmethanofuran dehydrogenase subunit C: MSC49_09130.
Pyruvate => Phosphoenolpyruvate. ATP + Pyruvate + H2O <=> AMP + Phosphoenolpyruvate + Orthophosphate (R00199, EC 2.7.9.2). Catalysed by pyruvate, water dikinase: ppsA (MSC49_41900).
5,6,7,8-Tetrahydromethanopterin + Formaldehyde => 5,10-Methylenetetrahydromethanopterin. 5,6,7,8-Tetrahydromethanopterin + Formaldehyde <=> 5,10-Methylenetetrahydromethanopterin + H2O (R08058, EC 4.2.1.147). Catalysed by 5,6,7,8-tetrahydromethanopterin hydro-lyase: MSC49_01150, MSC49_12050, MSC49_12060, fae (MSC49_12380).

[Other genes on the map]
xoxJ (MSC49_09360): amino acid ABC transporter substrate-binding protein [K16254]
MSC49_09350: hypothetical protein [K16255]
MSC49_09310: hypothetical protein [K16256]
MSC49_09300: hypothetical protein [K16257]
MSC49_09290: hypothetical protein [K16258]
MSC49_09280: hypothetical protein [K16259]
MSC49_09270: hypothetical protein [K16260]

This pathway is Methane metabolism - Methylosinus sp. C49.
KEGG pathway mecq00680
Class: Metabolism > Energy metabolism

[Modules complete in this genome]
Serine biosynthesis, glycerate-3P => serine (M00020)
Formaldehyde assimilation, serine pathway (M00346)
Methane oxidation, methanotroph, methane => formaldehyde (M00174)
